# VLDLR
Organism: Pan troglodytes

Ligands in cell-cell communication lists:
APOC1: listed by ConnectomeDB2025; inferred from the human pair; PMID 10024503
APOE (Apolipoprotein E): listed by ConnectomeDB2025; inferred from the human pair; PMID 12167620
CLU: listed by ConnectomeDB2025; inferred from the human pair; PMID 24381170
LPL: listed by ConnectomeDB2025; inferred from the human pair; PMID 7592875
PLAU: listed by ConnectomeDB2025; inferred from the human pair; PMID 7592875
RELN: listed by ConnectomeDB2025; inferred from the human pair; PMID 10571240, 10571241, 12899622
SERPINE1: listed by ConnectomeDB2025; inferred from the human pair; PMID 7592875
TFPI: listed by ConnectomeDB2025; inferred from the human pair; PMID 11278667
THBS1: listed by ConnectomeDB2025; inferred from the human pair; PMID 18946489